Arginine and proline metabolism - Corynebacterium durum
KEGG pathway cdur00330
Organism: Corynebacterium durum (Prokaryotes > Bacteria > Actinomycetota > Corynebacterium)
Derived from the reference map by orthology, which does not show that the pathway is active here.
Class: Metabolism > Amino acid metabolism

Proline biosynthesis, glutamate => proline (module M00015, complete in this genome)
Step 1: L-Glutamate => L-Glutamyl 5-phosphate. ATP + L-Glutamate <=> ADP + L-Glutamyl 5-phosphate (R00239, EC 2.7.2.11). Catalysed by glutamate 5-kinase: proB (CDUR_10165).
Step 2: L-Glutamyl 5-phosphate => L-Glutamate 5-semialdehyde. L-Glutamate 5-semialdehyde + Orthophosphate + NADP+ <=> L-Glutamyl 5-phosphate + NADPH + H+ (R03313, EC 1.2.1.41). Catalysed by glutamate-5-semialdehyde dehydrogenase: proA (CDUR_10160).
Step 3: L-Glutamate 5-semialdehyde <=> (S)-1-Pyrroline-5-carboxylate. L-Glutamate 5-semialdehyde <=> (S)-1-Pyrroline-5-carboxylate + H2O (R03314). Non-enzymatic.
Step 4: (S)-1-Pyrroline-5-carboxylate <=> L-Proline. L-Proline + NADP+ <=> (S)-1-Pyrroline-5-carboxylate + NADPH + H+ (R01251, EC 1.5.1.2). Catalysed by pyrroline-5-carboxylate reductase: proC (CDUR_01610).

Proline degradation, proline => glutamate (module M00970, complete in this genome)
Step 1: L-Proline => (S)-1-Pyrroline-5-carboxylate. L-Proline + Quinone <=> (S)-1-Pyrroline-5-carboxylate + Hydroquinone (R01253, EC 1.5.5.2). Catalysed by RHH-type transcriptional regulator, proline utilization regulon repressor / proline dehydrogenase / delta 1-pyrroline-5-carboxylate dehydrogenase: rocA (CDUR_12325).
Step 2: (S)-1-Pyrroline-5-carboxylate <=> L-Glutamate 5-semialdehyde. L-Glutamate 5-semialdehyde <=> (S)-1-Pyrroline-5-carboxylate + H2O (R03314). Non-enzymatic.
Step 3: L-Glutamate 5-semialdehyde => L-Glutamate. L-Glutamate 5-semialdehyde + NADP+ + H2O <=> L-Glutamate + NADPH + H+ (R13148, EC 1.2.1.88). Catalysed by RHH-type transcriptional regulator, proline utilization regulon repressor / proline dehydrogenase / delta 1-pyrroline-5-carboxylate dehydrogenase: rocA.

Further reactions
  S-Adenosylmethioninamine + Putrescine => Spermidine. S-Adenosylmethioninamine + Putrescine <=> 5'-Methylthioadenosine + Spermidine (R01920, EC 2.5.1.16). Catalysed by spermidine synthase: speE (CDUR_02700).
  (S)-1-Pyrroline-5-carboxylate <=> L-Proline. L-Proline + NAD+ <=> (S)-1-Pyrroline-5-carboxylate + NADH + H+ (R01248, EC 1.5.1.2). Catalysed by pyrroline-5-carboxylate reductase: proC.
  4-Guanidinobutanamide => 4-Guanidinobutanoate. 4-Guanidinobutanamide + H2O <=> 4-Guanidinobutanoate + Ammonia (R03180, EC 3.5.1.4). Catalysed by amidase: aam (CDUR_06690).
  L-Glutamate 5-semialdehyde => L-Glutamate. L-Glutamate 5-semialdehyde + NAD+ + H2O <=> L-Glutamate + NADH + H+ (R00245, EC 1.2.1.88). Catalysed by RHH-type transcriptional regulator, proline utilization regulon repressor / proline dehydrogenase / delta 1-pyrroline-5-carboxylate dehydrogenase: rocA.
  (S)-1-Pyrroline-5-carboxylate => L-Glutamate. (S)-1-Pyrroline-5-carboxylate + NAD+ + 2 H2O <=> L-Glutamate + NADH + H+ (R00707, EC 1.2.1.88). Catalysed by RHH-type transcriptional regulator, proline utilization regulon repressor / proline dehydrogenase / delta 1-pyrroline-5-carboxylate dehydrogenase: rocA.
  L-1-Pyrroline-3-hydroxy-5-carboxylate => Hydroxyproline. Hydroxyproline + NAD+ <=> L-1-Pyrroline-3-hydroxy-5-carboxylate + NADH + H+ (R03291, EC 1.5.1.2). Catalysed by pyrroline-5-carboxylate reductase: proC.
  L-1-Pyrroline-3-hydroxy-5-carboxylate => Hydroxyproline. Hydroxyproline + NADP+ <=> L-1-Pyrroline-3-hydroxy-5-carboxylate + NADPH + H+ (R03293, EC 1.5.1.2). Catalysed by pyrroline-5-carboxylate reductase: proC.
  L-4-Hydroxyglutamate semialdehyde => L-erythro-4-Hydroxyglutamate. L-erythro-4-Hydroxyglutamate + NADH + H+ <=> L-4-Hydroxyglutamate semialdehyde + NAD+ + H2O (R05051, EC 1.2.1.88). Catalysed by RHH-type transcriptional regulator, proline utilization regulon repressor / proline dehydrogenase / delta 1-pyrroline-5-carboxylate dehydrogenase: rocA.
  L-1-Pyrroline-3-hydroxy-5-carboxylate => L-erythro-4-Hydroxyglutamate. L-1-Pyrroline-3-hydroxy-5-carboxylate + NAD+ + 2 H2O <=> L-erythro-4-Hydroxyglutamate + NADH + H+ (R04444, EC 1.2.1.88). Catalysed by RHH-type transcriptional regulator, proline utilization regulon repressor / proline dehydrogenase / delta 1-pyrroline-5-carboxylate dehydrogenase: rocA.
  L-1-Pyrroline-3-hydroxy-5-carboxylate => L-erythro-4-Hydroxyglutamate. L-1-Pyrroline-3-hydroxy-5-carboxylate + NADP+ + 2 H2O <=> L-erythro-4-Hydroxyglutamate + NADPH + H+ (R04445, EC 1.2.1.88). Catalysed by RHH-type transcriptional regulator, proline utilization regulon repressor / proline dehydrogenase / delta 1-pyrroline-5-carboxylate dehydrogenase: rocA.

Modules complete in this genome
  Proline biosynthesis, glutamate => proline (M00015)
  Proline degradation, proline => glutamate (M00970)
